Flagellar assembly - Streptococcus zhangguiae
KEGG pathway szg02040
Organism: Streptococcus zhangguiae (Prokaryotes > Bacteria > Bacilli > Streptococcus)
Genes are placed on KEGG's reference pathway by orthology. The organism may not use every step.
Only part of this genome's gene assignments is listed here.
Class: Cellular Processes > Cell motility

Genes
rpoD (J5M87_05805): RNA polymerase primary sigma factor [K03086]
